Thiamine biosynthesis in Candidatus Protochlamydia naegleriophila KNic

Genome GCF_001499655.1 (Chlamydiota); 1 of 11 orthologous groups present.

- ThiL, Thiamine monophosphate kinase (COG0611; EC 2.7.4.16): PNK_RS07455 (WP_059061261.1, 334 aa)
Not found in this genome: ThiC (COG0422), ThiD (COG0351), ThiS (COG2104), ThiE (COG0352), ThiI (COG0301), ThiG (COG2022), ThiH (COG1060), ThiM (COG2145), ThiN (COG1564), ThiR (COG1992)
